Organism: Mus musculus (translated from human by orthology)
Evidence: text mining, prediction, high-throughput screens or automatic expansion of pathway diagrams; not curated as such by hand

Text-mined or predicted regulation:
- Transcription factors without a cited paper, each regulates transcription of [this gene product]: Cebpa, Esr1, Fos, Gata2 [PAZAR, DoRothEA confidence D]; Sox2 [HOCOMOCO, JASPAR, PAZAR, DoRothEA confidence C]

Target: Spata31g1
Identifier: Q3V0E1
Protein name: Spermatogenesis-associated protein 31G1